# alpha-Linolenic acid metabolism - Aeromonas mytilicola subsp. aquatica
KEGG pathway amyq00592
Organism: Aeromonas mytilicola subsp. aquatica (Prokaryotes > Bacteria > other Gammaproteobacteria > Aeromonas)
Genes are placed on KEGG's reference pathway by orthology. The organism may not use every step.
Only part of this genome's gene assignments is listed here.
Class: Metabolism > Lipid metabolism

## Reactions
* 3-Oxo-OPC8-CoA => OPC6-CoA. OPC6-CoA + Acetyl-CoA <=> CoA + 3-Oxo-OPC8-CoA (R07891, EC 2.3.1.16). Catalysed by acetyl-CoA acyltransferase: fadI (ACFWHB_11305), fadA (ACFWHB_20885).
* 3-Oxo-OPC6-CoA => OPC4-CoA. OPC4-CoA + Acetyl-CoA <=> CoA + 3-Oxo-OPC6-CoA (R07895, EC 2.3.1.16). Catalysed by acetyl-CoA acyltransferase: fadI, fadA.
* 3-Oxo-OPC4-CoA => (+)-7-Isojasmonic acid CoA. (+)-7-Isojasmonic acid CoA + Acetyl-CoA <=> CoA + 3-Oxo-OPC4-CoA (R07899, EC 2.3.1.16). Catalysed by acetyl-CoA acyltransferase: fadI, fadA.
